Phosphatidylethanolamine biosynthesis in Melanomma pulvis-pyrius CBS 109.77

Class: Phospholipid metabolism. Proteins placed by automatic annotation (unreviewed entries).

Sub-pathway: phosphatidylethanolamine from CDP-diacylglycerol
Step 1 of 2: CDP-diacylglycerol--serine O-phosphatidyltransferase (EC 2.7.8.8). Genes: K505DRAFT_325669 (A0A6A6XAH7)
  a CDP-1,2-diacyl-sn-glycerol + L-serine = a 1,2-diacyl-sn-glycero-3-phospho-L-serine + CMP + H(+) [RHEA:16913]
Step 2 of 2: phosphatidylserine decarboxylase (EC 4.1.1.65). Genes: PSD1 (K505DRAFT_380103, A0A6A6WRI4), PSD2 (K505DRAFT_367319, A0A6A6WTM4)
  a 1,2-diacyl-sn-glycero-3-phospho-L-serine + H(+) = a 1,2-diacyl-sn-glycero-3-phosphoethanolamine + CO2 [RHEA:20828]

Not placed at a step:
Other members. Genes: K505DRAFT_380776 (A0A6A6WNJ0)
